Protein glycosylation in Rhodococcus equi 103S

Class: Protein modification. Proteins placed by automatic annotation (unreviewed entries).

Other members. Genes: REQ_11950 (A0A3S5Y434)
